Prostaglandin biosynthesis in Pedionomus torquatus

Class: Lipid metabolism. Proteins placed by automatic annotation (unreviewed entries).

Member: prostaglandin-E synthase (EC 5.3.99.3). Genes: Ptges2 (PEDTOR_R10922, A0A7K6P2C3)
  prostaglandin H2 = prostaglandin E2 [RHEA:12893]
  prostaglandin H2 = (12S)-hydroxy-(5Z,8E,10E)-heptadecatrienoate + malonaldehyde [RHEA:48644]
Member. Genes: Ptgs1 (PEDTOR_R13266, A0A7K6NG89)
  (9Z,12Z)-octadecadienoate + AH2 + O2 = (9R)-hydroxy-(10E,12Z)-octadecadienoate + A + H2O [RHEA:75447]
  (9Z,12Z)-octadecadienoate + AH2 + O2 = (9S)-hydroxy-(10E,12Z)-octadecadienoate + A + H2O [RHEA:75459]
  (9Z,12Z)-octadecadienoate + AH2 + O2 = (13S)-hydroxy-(9Z,11E)-octadecadienoate + A + H2O [RHEA:75451]
  (9Z,12Z)-octadecadienoate + AH2 + O2 = (13R)-hydroxy-(9Z,11E)-octadecadienoate + A + H2O [RHEA:75455]
Member. Genes: Ptgs2 (PEDTOR_R12614, A0A7K6N0H9)
  (9Z,12Z)-octadecadienoate + AH2 + O2 = (9S)-hydroxy-(10E,12Z)-octadecadienoate + A + H2O [RHEA:75459]
  (9Z,12Z)-octadecadienoate + AH2 + O2 = (9R)-hydroxy-(10E,12Z)-octadecadienoate + A + H2O [RHEA:75447]
  (9Z,12Z)-octadecadienoate + AH2 + O2 = (13S)-hydroxy-(9Z,11E)-octadecadienoate + A + H2O [RHEA:75451]
  (9Z,12Z)-octadecadienoate + AH2 + O2 = (13R)-hydroxy-(9Z,11E)-octadecadienoate + A + H2O [RHEA:75455]
